Organism: Daucus carota
Source: MapMan bin assignment (PLAZA 5.0)

Genes assigned to this bin (2):
- DCAR_004606
- DCAR_000641

MapMan bin: Protein homeostasis > ubiquitin-proteasome system > ubiquitin-fold protein deconjugation > RUB deconjugation > deneddylase activities > hydrolase (UCH3)
Identifier: 19.2.3.3.2.2
Parent bin: Protein homeostasis > ubiquitin-proteasome system > ubiquitin-fold protein deconjugation > RUB deconjugation > deneddylase activities
